# Vesicle trafficking > post-Golgi trafficking > target membrane fusion > membrane fusion complexes > Qa-type SNARE components > SYP4-group component

Organism: Utricularia gibba
Source: MapMan bin assignment (PLAZA 5.0)

Genes assigned to this bin (2):
- unitig_37.g12624
- unitig_46.g18372

Identifier: 22.3.5.1.1.4
Parent bin: Vesicle trafficking > post-Golgi trafficking > target membrane fusion > membrane fusion complexes > Qa-type SNARE components
